One subsystem of 16bestgem Saccharina latissima FEMALE, a genome-scale metabolic model of Saccharina latissima: 3 reactions and 6 genes.

1. 5alpha-cholest-7-en-3beta-ol, NADH:oxygen 5-oxidoreductase
   lathosterol + 2 a ferrocytochrome b5 + dioxygen + 2 H+ => 7-dehydrocholesterol + 2 a ferricytochrome b5 + 2 H2O  (cytosol)
   Genes: (S_latissima_F_contig338_10080_1) or (S_latissima_F_contig23_7118_1)

2. Cholesterol:NADP+ delta7-oxidoreductase
   7-dehydrocholesterol + NADPH + H+ => cholesterol + NADP+  (cytosol)
   Genes: (S_latissima_F_contig1603_4150_1) or (S_latissima_F_contig2550_8017_1)

3. 14-demethyllanosterol Δ14 reductase
   4,4-dimethyl-5-α-cholesta-8,14,24-trien-3-β-ol + H+ + NADPH => 14-demethyllanosterol + NADP+  (cytosol)
   Genes: (S_latissima_F_contig991_17621_1) or (S_latissima_F_contig570_13465_1)

Genes: S_latissima_F_contig338_10080_1, S_latissima_F_contig23_7118_1, S_latissima_F_contig991_17621_1, S_latissima_F_contig570_13465_1, S_latissima_F_contig1603_4150_1, S_latissima_F_contig2550_8017_1

Subsystem: cholesterol biosynthesis I